# Cell cycle organisation > organelle division > plastid division > peptidoglycan system > peptidoglycan cross-linking

Organism: Solanum lycopersicum
Source: MapMan bin assignment (PLAZA 5.0)

Cell cycle organisation > organelle division > plastid division > peptidoglycan system > peptidoglycan cross-linking > bifunctional transglycosylase and transpeptidase (PBP) (1):
Solyc11g013090.2

Identifier: 13.6.1.8.4
Parent bin: Cell cycle organisation > organelle division > plastid division > peptidoglycan system
Child terms with annotated genes: Cell cycle organisation > organelle division > plastid division > peptidoglycan system > peptidoglycan cross-linking > bifunctional transglycosylase and transpeptidase (PBP) (1)
